EMBL GEMs Sphingobacterium wenxiniae DSM 22789: Methionine Metabolism
Organism: Sphingobacterium wenxiniae DSM 22789
19 reactions and 11 genes.
The model file names no subsystems; reactions are grouped by the subsystem or pathway that their identifiers have in BiGG, VMH, KEGG or MetaCyc, so a group may be only a fragment of its pathway.

- Acetyl-CoA + L-Homoserine <=> Coenzyme A + O Acetyl L homoserine in the cytosol. Homoserine O trans acetylase (EC 2.3.1.31), encoded by WP_093363208.1 or WP_093363423.1.
- Hydrogen sulfide + O Acetyl L homoserine => Acetate + H+ + L-Homocysteine in the cytosol. O acetylhomoserine  thiol  lyase (EC 2.5.1.49), encoded by WP_093363423.1 or WP_093366170.1.
- S-Adenosyl-L-homocysteine + H2O <=> Adenosine + L-Homocysteine in the cytosol. Adenosylhomocysteinase (EC 3.3.1.1), encoded by WP_093365449.1.
- 5-Methyltetrahydrofolate + L-Homocysteine => H+ + L-Methionine + 5,6,7,8-Tetrahydrofolate in the cytosol. Methionine synthase (EC 2.1.1.13), encoded by WP_093364645.1.
- ATP + H2O + L-Methionine => S-Adenosyl-L-methionine + Phosphate + Diphosphate in the cytosol. Methionine adenosyltransferase (EC 2.5.1.6), encoded by WP_093364456.1.
- S-Adenosyl-L-methionine + Cytosine <=> S-Adenosyl-L-homocysteine + H+ + 5-Methylcytosine in the cytosol. Cytosine 5 methyltransferase (EC 2.1.1.37), no gene assigned.
- S-Adenosyl-L-homocysteine + H2O => Adenine + S-Ribosyl-L-homocysteine in the cytosol. S-adenosylhomocysteine nucleosidase (EC 3.2.2.9), encoded by WP_093363604.1.
- H2O + L-Methionine => 2-Oxobutanoate + Ammonium + Methanethiol in the cytosol. Methionine g lyase (EC 4.4.1.11), encoded by WP_093364391.1 or WP_093366170.1.
- Hydrogen peroxide + L-Methionine => H2O + L-Methionine Sulfoxide in the cytosol. Methionine oxidation (spontaneous), spontaneous (no gene).
- L-Methionine Sulfoxide + Reduced thioredoxin => H2O + L-Methionine + Oxidized thioredoxin in the cytosol. L-methionine-S-oxide reductase (EC 1.8.4.14), encoded by WP_093367553.1.
- Hydrogen peroxide + L-Methionine => H2O + L-methionine-R-sulfoxide in the cytosol. Methionine oxidation 2 (spontaneous), spontaneous (no gene).
- L-methionine-R-sulfoxide + Reduced thioredoxin => H2O + L-Methionine + Oxidized thioredoxin in the cytosol. L-methionine-R-sulfoxide reductase (EC 1.8.4.14), encoded by WP_093366067.1 or WP_093367553.1.
- 5-Methyltetrahydrofolate + L-Homocysteine => L-Methionine + 5,6,7,8-Tetrahydrofolate in the cytosol. METS (EC 2.1.1.13), encoded by WP_093364645.1.
- L-Cysteine + O Acetyl L homoserine => Acetate + L-Cystathionine + H+ in the cytosol. Metb1 (EC 2.5.1.48), encoded by WP_093366170.1.
- L-Cystathionine + H2O => L-Homocysteine + Ammonium + Pyruvate in the cytosol. Cystathionine b-lyase (EC 4.4.1.8), encoded by WP_093367781.1.
- L-Homoserine + Succinyl-CoA => Coenzyme A + O-Succinyl-L-homoserine in the cytosol. Homoserine O-succinyltransferase (EC 2.3.1.46), encoded by WP_093363208.1.
- L-Cysteine + O-Succinyl-L-homoserine => L-Cystathionine + H+ + Succinate in the cytosol. O-succinylhomoserine lyase (L-cysteine) (EC 2.5.1.48), encoded by WP_093363423.1 or WP_093366170.1.
- Hydrogen sulfide + O-Succinyl-L-homoserine => H+ + L-Homocysteine + Succinate in the cytosol. O-succinylhomoserine lyase (H2S) (EC 2.5.1.48), encoded by WP_093363423.1 or WP_093366170.1.
- H2O + O-Succinyl-L-homoserine => 2-Oxobutanoate + H+ + Ammonium + Succinate in the cytosol. O succinylhomoserine lyase  elimination   reversible (EC 4.2.99.9), encoded by WP_093366170.1.

Genes: WP_093365449.1, WP_093363604.1, WP_093363423.1, WP_093366170.1, WP_093367781.1, WP_093363208.1, WP_093364456.1, WP_093364391.1, WP_093364645.1, WP_093367553.1, WP_093366067.1